A KEGG organism pathway
Organism: Pleurodeles waltl (Iberian ribbed newt) (Eukaryotes > Animals > Amphibians > Caudata)
Derived from the reference map by orthology, which does not show that the pathway is active here.

Genes
  MAN2C1 (138283930): alpha-mannosidase [K01191; EC 3.2.1.24]
  MANBA (138289930): beta-mannosidase [K01192; EC 3.2.1.25]
  GBA1 (138268609): glucosylceramidase [K01201; EC 3.2.1.45]
  FUCA1 (138284557): alpha-L-fucosidase [K01206; EC 3.2.1.51]
  FUCA2 (138296209): alpha-L-fucosidase [K01206; EC 3.2.1.51]
  ENGASE (138245786): mannosyl-glycoprotein endo-beta-N-acetylglucosaminidase [K01227; EC 3.2.1.96]
  138295758: N4-(beta-N-acetylglucosaminyl)-L-asparaginase [K01444; EC 3.5.1.26]
  AGA (138304552): N4-(beta-N-acetylglucosaminyl)-L-asparaginase [K01444; EC 3.5.1.26]
  GLB1 (138266011): beta-galactosidase [K12309; EC 3.2.1.23]
  MAN2B1 (138292053): lysosomal alpha-mannosidase [K12311; EC 3.2.1.24]
  MAN2B2 (138249156): epididymis-specific alpha-mannosidase [K12312; EC 3.2.1.24]
  NEU3 (138249752): sialidase-2/3/4 [K12357; EC 3.2.1.18]
  138249753: sialidase-2/3/4 [K12357; EC 3.2.1.18]
  NEU2 (138265107): sialidase-2/3/4 [K12357; EC 3.2.1.18]
  NEU4 (138265684): sialidase-2/3/4 [K12357; EC 3.2.1.18]
  HEXA (138283967): hexosaminidase [K12373; EC 3.2.1.52]
  HEXB (138284753): hexosaminidase [K12373; EC 3.2.1.52]
  HEXD (138246075): hexosaminidase [K14459; EC 3.2.1.52]
  138261091: hexosaminidase [K14459; EC 3.2.1.52]
  GBA2 (138252019): non-lysosomal glucosylceramidase [K17108; EC 3.2.1.45]

Name of this pathway: Other glycan degradation - Pleurodeles waltl (Iberian ribbed newt)
KEGG pathway pwl00511
Class: Metabolism > Glycan biosynthesis and metabolism
